Organism: Platysteira castanea. Proteins placed by automatic annotation (unreviewed entries).

Sub-pathway: N-acetyl-alpha-D-glucosamine 1-phosphate from alpha-D-glucosamine 6-phosphate (route I)
Step 1 of 2: glucosamine-phosphate N-acetyltransferase (EC 2.3.1.4). Genes: Gnpnat1 (DYACAS_R14546, A0A7K5UZW6)
  D-glucosamine 6-phosphate + acetyl-CoA = N-acetyl-D-glucosamine 6-phosphate + CoA + H(+) [RHEA:10292]
Step 2 of 2: phosphoacetylglucosamine mutase (EC 5.4.2.3). Genes: Pgm3 (DYACAS_R03991, A0A7K5VES5)
  N-acetyl-alpha-D-glucosamine 1-phosphate = N-acetyl-D-glucosamine 6-phosphate [RHEA:23804]

Sub-pathway: alpha-D-glucosamine 6-phosphate from D-fructose 6-phosphate
Step 1 of 1: glutamine--fructose-6-phosphate transaminase (isomerizing) (EC 2.6.1.16). Genes: Gfpt1 (DYACAS_R11181, A0A7K5URR6), Gfpt2 (DYACAS_R07379, A0A7K5VCI7)
  D-fructose 6-phosphate + L-glutamine = D-glucosamine 6-phosphate + L-glutamate [RHEA:13237]

Pathway: UDP-N-acetyl-alpha-D-glucosamine biosynthesis (nucleotide-sugar biosynthesis) in Platysteira castanea.
